Starch biosynthesis

Organism: Vigna angularis
Source: Plant Reactome R-VAN-1119477; GO: starch biosynthetic process (GO:0019252)

Inferred computationally, by protein orthology, from the curated rice pathway; names of forms and residue numbers follow that pathway's proteins.

Parent pathway: Carbohydrate metabolism; Root gravitropism; Regulatory network of nutrient accumulation

Steps, following the curated links (steps without a link are placed after those that make their inputs):

Step 1: Glucose-6-phosphate isomerase
Inputs: Fru(6)P
Outputs: G6P
Compartment: cytosol
Where:
  Fru(6)P = beta-D-fructofuranose 6-phosphate(2-)
  G6P = alpha-D-glucose 6-phosphate(2-)

Step 2: Glucose-6-phosphate/phosphate transport
Inputs: G6P [cytosol]
Outputs: G6P [amyloplast]
Enzyme or catalyst: Homologues of OsGPT1 [amyloplast], glucose-6-phosphate transmembrane transporter activity
Where:
  Homologues of OsGPT1 = any of LR48_Vigan09g008200, LOC108346817, LR48_Vigan09g210200, LR48_Vigan07g020000

Step 3: Phosphoglucomutase
Inputs: G6P
Outputs: G1P
Compartment: cytosol
Enzyme or catalyst: phosphoglucomutase, phosphoglucomutase activity (EC 5.4.2.2)
Where:
  G1P = alpha-D-glucose 1-phosphate(2-)
  phosphoglucomutase = any of LOC108323161, LR48_Vigan02g217600
Follows, from another pathway: UTP--glucose-1-phosphate uridylyltransferase (in Galactose degradation II)
Followed by: step 8, step 4
Leads on, in another pathway, to: UTP--glucose-1-phosphate uridylyltransferase (in Galactose degradation II); alpha-D-glucose 6-phosphate <=> fructose-6-phosphate [cytosol] (in Cytosolic glycolysis); UTP--glucose-1-phosphate uridylyltransferase (in Sucrose biosynthesis)

Step 4: Glucose-1-phosphate adenylyltransferase (amyloplast)
Inputs: G1P + ATP + H+
Outputs: PPi + ADP-alpha-D-glucose
Compartment: amyloplast
Enzyme or catalyst: AGPase-amyloplast-located, glucose-1-phosphate adenylyltransferase activity (EC 2.7.7.27)
Where:
  ADP-alpha-D-glucose = ADP alpha-D-glucoside
  AGPase-amyloplast-located = complex of 2 LOC108338399, 2 AGPL
  AGPL = any of LR48_Vigan01g338500, Homologues of AGPL3, LR48_Vigan03g271100
  Homologues of AGPL3 = any of LR48_Vigan07g285100, LR48_Vigan04g252900, LR48_Vigan08g173600, LOC108343024, LR48_Vigan07g284900

Step 5: Starch synthase (amyloplast)
Inputs: ADP-alpha-D-glucose + (1,4-alpha-glycosyl)n
Outputs: (1,4-alpha-glycosyl)n + ADP + H+
Compartment: amyloplast
Enzyme or catalyst: soluble Starch Synthase (SSs), alpha-1,4-glucan glucosyltransferase (ADP-glucose donor) activity (EC 2.4.1.21)
Where:
  (1,4-alpha-glycosyl)n = (1->4)-alpha-D-glucan
  soluble Starch Synthase (SSs) = any of Homologues of soluble Starch Synthase (SSIII-1), Homologues of soluble Starch Synthase (SSII-1), LOC108319407, LR48_Vigan04g153700, Homologues of soluble Starch Synthase (SSIIIA/SSIII-2)
  Homologues of soluble Starch Synthase (SSIII-1) = any of LOC108342757, LR48_Vigan01g336200
  Homologues of soluble Starch Synthase (SSII-1) = any of LR48_Vigan10g254300, LOC108329454
  Homologues of soluble Starch Synthase (SSIIIA/SSIII-2) = any of soluble Starch Synthase (SSIIIA/SSIII-2) (LOC108342757), soluble Starch Synthase (SSIIIA/SSIII-2) (LR48_Vigan01g336200)
Followed by: step 6

Step 6: Amylopectin formation is catalyzed by the starch branching enzyme (SBE), starch de-branching (DBE) enzymes/Isoamylase (ISA), and pullulanase.
Inputs: (1,4-alpha-glycosyl)n
Outputs: amylopectin
Compartment: amyloplast
Enzyme or catalyst: SBE and DBE enzymes, 1,4-alpha-glucan branching enzyme activity (EC 2.4.1.18)
Where:
  SBE and DBE enzymes = any of LR48_Vigan03g239600, LR48_Vigan774s000500, SBE1 (LOC108343121), ISA2 (LR48_Vigan03g229100), ISA3 (LOC108331449), LOC108321984

Step 7: Amylose biosynthesis by Granule-Bound Starch Synthase (GBSS)
Inputs: ADP-alpha-D-glucose + (1,4-alpha-glycosyl)n
Outputs: amylose + ADP + H+
Compartment: amyloplast
Enzyme or catalyst: granule-bound Starch Synthase (GBSS), alpha-1,4-glucan glucosyltransferase (ADP-glucose donor) activity (EC 2.4.1.21)
Where:
  granule-bound Starch Synthase (GBSS) = any of Homologues of granule-bound starch synthase 1 (GBSSI, or Waxy), Homologues of granule-bound starch synthase II (GBSSII)
  Homologues of granule-bound starch synthase 1 (GBSSI, or Waxy) = any of granule-bound starch synthase 1 (GBSSI, or Waxy) (LOC108347686), granule-bound starch synthase 1 (GBSSI, or Waxy) (LOC108322804)
  Homologues of granule-bound starch synthase II (GBSSII) = any of LOC108347686, LOC108322804

Step 8: ADP-glucose pyrophosphorylase (AGPase)
Inputs: G1P + H+ + ATP
Outputs: ADP-D-glucose + PPi
Compartment: cytosol
Enzyme or catalyst: AGPase-cytosolic, glucose-1-phosphate adenylyltransferase activity (EC 2.7.7.27)
Where:
  ADP-D-glucose = ADP alpha-D-glucoside
  AGPase-cytosolic = complex of 2 Homologues of AGPL2, 2 LOC108338399
  Homologues of AGPL2 = any of LR48_Vigan07g285100, LR48_Vigan04g252900, LR48_Vigan08g173600, LOC108343024, LR48_Vigan07g284900

Step 9: Phosphoglucomutase (plastid stroma)
Inputs: G6P
Outputs: G1P
Compartment: amyloplast
Enzyme or catalyst: phosphoglucomutase, phosphoglucomutase activity (EC 5.4.2.2)
Follows, from another pathway: UTP--glucose-1-phosphate uridylyltransferase (in Galactose degradation II)

Participating genes (30): LOC108319407, LOC108321984, LOC108322804, LOC108323161, LOC108329454, LOC108331449, LOC108338399, LOC108342757, LOC108343024, LOC108343121, LOC108346817, LOC108347686, LR48_Vigan01g137700, LR48_Vigan01g336200, LR48_Vigan01g338500, LR48_Vigan02g188400, LR48_Vigan02g217600, LR48_Vigan03g229100, LR48_Vigan03g239600, LR48_Vigan03g271100, LR48_Vigan04g153700, LR48_Vigan04g252900, LR48_Vigan07g020000, LR48_Vigan07g284900, LR48_Vigan07g285100, LR48_Vigan08g173600, LR48_Vigan09g008200, LR48_Vigan09g210200, LR48_Vigan10g254300, LR48_Vigan774s000500